Phosphatidylglycerol biosynthesis in Hanseniaspora guilliermondii

Class: Phospholipid metabolism. Proteins placed by automatic annotation (unreviewed entries).

Sub-pathway: phosphatidylglycerol from CDP-diacylglycerol
Step 1 of 2: CDP-diacylglycerol--glycerol-3-phosphate 1-phosphatidyltransferase (EC 2.7.8.5). Genes: HGUI_00257 (A0A1L0CIC7)
  a CDP-1,2-diacyl-sn-glycerol + sn-glycerol 3-phosphate = a 1,2-diacyl-sn-glycero-3-phospho-(1'-sn-glycero-3'-phosphate) + CMP + H(+) [RHEA:12593]
